Gut microbiome atlas model msp_1836: genome-scale metabolic model of unclassified Muribaculaceae (metagenomic species pangenome msp_1836)
An automatically built model of a metagenomic species pangenome from the Human Gut Microbiome Atlas. It has no gene rules.

The model has 1231 reactions, 1266 metabolites and 0 genes. Metabolites by compartment: cytosol 1130, boundary 135, extracellularC 1.
The model file names no subsystems; reactions are grouped by the subsystem or pathway that their identifiers have in BiGG, VMH, KEGG or MetaCyc, so a group may be only a fragment of its pathway.

Subsystems (reactions, genes):
- Reactions with no subsystem: 327, 0
- Transport: 146, 0
- Exchange and demand reactions: 126, 0
- Purine metabolism: 50, 0
- Pyrimidine metabolism: 38, 0
- Fatty acid biosynthesis: 31, 0
- Amino sugar and nucleotide sugar metabolism: 20, 0
- Galactose metabolism: 19, 0
- Glycine, serine and threonine metabolism: 17, 0
- Terpenoid backbone biosynthesis: 17, 0
- Cysteine and methionine metabolism: 16, 0
- Biosynthesis of 12-, 14- and 16-membered macrolides: 16, 0
- Aminoacyl-tRNA biosynthesis: 16, 0
- One carbon pool by folate: 15, 0
- Starch and sucrose metabolism: 14, 0
- Glycolysis / Gluconeogenesis: 13, 0
- Arginine and proline metabolism: 13, 0
- Porphyrin and chlorophyll metabolism: 12, 0
- Nicotinate and nicotinamide metabolism: 12, 0
- Lipopolysaccharide biosynthesis: 12, 0
- Pantothenate and CoA biosynthesis: 11, 0
- Pentose phosphate pathway: 11, 0
- Drug metabolism - other enzymes: 11, 0
- Riboflavin metabolism: 10, 0
- Alanine, aspartate and glutamate metabolism: 10, 0
- Valine, leucine and isoleucine biosynthesis: 9, 0
- Glyoxylate and dicarboxylate metabolism: 8, 0
- Thiamine metabolism: 8, 0
- Lysine biosynthesis: 8, 0
- Ubiquinone and other terpenoid-quinone biosynthesis: 8, 0
- Folate biosynthesis: 8, 0
- Fatty Acid Degradation: 8, 0
- Phenylalanine, tyrosine and tryptophan biosynthesis: 8, 0
- Peptidoglycan biosynthesis: 8, 0
- Vitamin B6 metabolism: 7, 0
- Pyruvate metabolism: 7, 0
- Valine, leucine and isoleucine degradation: 7, 0
- Glycerolipid metabolism: 7, 0
- Glycerophospholipid metabolism: 6, 0
- Fructose and mannose metabolism: 6, 0
- Histidine metabolism: 6, 0
- Butanoate metabolism: 6, 0
- Streptomycin biosynthesis: 5, 0
- Citrate cycle (TCA cycle): 5, 0
- Biotin metabolism: 5, 0
- Sphingolipid metabolism: 5, 0
- Cyanoamino acid metabolism: 5, 0
- Glutathione metabolism: 4, 0
- Methane metabolism: 4, 0
- Propanoate metabolism: 4, 0
- Primary bile acid biosynthesis: 4, 0
- Nitrogen metabolism: 3, 0
- Taurine and hypotaurine metabolism: 3, 0
- D-Glutamine and D-glutamate metabolism: 3, 0
- beta-Alanine metabolism: 3, 0
- Sulfur metabolism: 3, 0
- Benzoate degradation: 3, 0
- Lipoic acid metabolism: 3, 0
- Nitrotoluene degradation: 3, 0
- D-Alanine metabolism: 2, 0
- Phenylalanine metabolism: 2, 0
- Carbon fixation in photosynthetic organisms: 2, 0
- L-idonate degradation: 2, 0
- Inositol phosphate metabolism: 2, 0
- Selenocompound metabolism: 2, 0
- Phenylpropanoid biosynthesis: 2, 0
- Styrene degradation: 2, 0
- Butirosin and neomycin biosynthesis: 2, 0
- Polyketide sugar unit biosynthesis: 2, 0
- pyruvate fermentation to acetate and lactate I: 1, 0
- superoxide radicals degradation: 1, 0
- Pentose and glucuronate interconversions: 1, 0
- glucose and glucose-1-phosphate degradation: 1, 0
- S-methyl-5-thio-alpha-D-ribose 1-phosphate degradation II: 1, 0
- Synthesis and degradation of ketone bodies: 1, 0
- superpathway of (Kdo)2-lipid A biosynthesis: 1, 0
- sedoheptulose bisphosphate bypass: 1, 0
- L-lysine biosynthesis I: 1, 0
- glycocholate metabolism (bacteria): 1, 0
- Tryptophan metabolism: 1, 0
- Lysine degradation: 1, 0
- lactose degradation II: 1, 0
- Ethylbenzene degradation: 1, 0
- Aminobenzoate degradation: 1, 0
- Xylene degradation: 1, 0
- Biosynthesis of ansamycins: 1, 0
- Caprolactam degradation: 1, 0
- colanic acid building blocks biosynthesis: 1, 0
- oxalate degradation II: 1, 0
- long-chain fatty acid activation: 1, 0
- N-Glycan biosynthesis: 1, 0
- Ether lipid metabolism: 1, 0
- Glycosphingolipid biosynthesis - ganglio series: 1, 0
- Penicillin and cephalosporin biosynthesis: 1, 0
- Carotenoid biosynthesis: 1, 0
- UREA CYCLE: 1, 0
- vancomycin resistance I: 1, 0
- Biosynthesis of unsaturated fatty acids: 1, 0
- superpathway of cytosolic glycolysis (plants), pyruvate dehydrogenase and TCA cycle: 1, 0
- superpathway of fatty acid biosynthesis II (plant): 1, 0
- superpathway of branched chain amino acid biosynthesis: 1, 0
- spermine and spermidine degradation I: 1, 0
- Drug metabolism - cytochrome P450: 1, 0
- sulfide oxidation III (persulfide dioxygenase): 1, 0
- ketogluconate metabolism: 1, 0
- ATP biosynthesis: 1, 0
- L-leucine degradation I: 1, 0

Biomass reaction Biomass_Bacteria: 54.613 H2O + 59.98 ATP + 0.001787 NAD + 4.5e-05 NADH + 0.000335 NADPH + 0.000112 NADP + 0.000168 CoA + 0.01128 NH3 + 0.000223 FAD + 0.000223 Pyridoxal phosphate + 0.000223 S-Adenosyl-L-methionine + 0.000279 Acetyl-CoA + 0.2557 L-Glutamate + 0.000223 Heme + 0.003008 Mn2+ + 0.5953 Glycine + 0.003008 Zn2+ + 0.4991 L-Alanine + 0.2091 GTP + 0.3334 L-Lysine + 0.2342 L-Aspartate + 0.000223 GSH + 0.00376 Sulfate + 0.2874 L-Arginine + 0.1298 CTP + 0.2557 L-Glutamine + 0.2097 L-Serine + 0.000223 TPP + 0.003008 Cu2+ + 0.1493 L-Methionine + 0.1401 UTP + 0.004512 Ca2+ + 0.05523 L-Tryptophan + 0.18 L-Phenylalanine + 0.134 L-Tyrosine + 3.1e-05 Malonyl-CoA + 9.8e-05 Succinyl-CoA + 0.08899 L-Cysteine + 0.000223 Tetrahydrofolate + 0.004512 Cl- + 0.4378 L-Leucine + 0.02481 dATP + 0.03327 Putrescine + 0.0921 L-Histidine + 0.000223 5-10-Methylenetetrahydrofolate + 0.2148 L-Proline + 0.2342 L-Asparagine + 0.003008 Co2+ + 0.4119 L-Valine + 0.2465 L-Threonine + 0.000223 10-Formyltetrahydrofolate + 0.000223 Chorismate + 0.000223 Riboflavin + 0.02561 dGTP + 0.007519 Mg + 0.006744 Spermidine + 0.2823 L-Isoleucine + 0.000223 5-Methyltetrahydrofolate + 0.02561 dCTP + 0.02481 TTP + 0.000223 Siroheme + 5.5e-05 Bactoprenyl diphosphate + 0.006767 Fe2+ + 0.006767 fe3 + 0.001345 two linked disacharide tripeptide murein units (uncrosslinked, middle of chain) + 0.000605 two disacharide linked murein units, tripeptide crosslinked tetrapeptide (A2pm->D-ala) (middle of chain) + 0.005381 two linked disacharide tetrapeptide murein units (uncrosslinked, middle of chain) + 0.005448 two disacharide linked murein units, tetrapeptide corsslinked tetrapeptide (A2pm->D-ala) (middle of chain) + 0.000673 three disacharide linked murein units (tetrapeptide crosslinked tetrapeptide (A2pm->D-ala) & tetrapeptide corsslinked tetrapeptide (A2pm->D-ala)) (middle of chain) => 59.81 ADP + 58.8062 Phosphate + 0.7498 PPi + 59.81 H+ + Biomass